UBN1: predicted functional interactions
Reactome functional interaction network. Organism: Homo sapiens.

UBN1 has a predicted functional interaction (classifier score) with ASF1B (0.93), H3-3A (0.89), H3C1 (0.89), H4C1 (0.89), RBBP7 (0.89), SMARCA4 (0.89), SMARCC1 (0.89), SMARCC2 (0.89), UBN2 (0.92).